Pathway: Taurine and hypotaurine metabolism - Gilvimarinus sp. DA14
KEGG pathway gil00430
Organism: Gilvimarinus sp. DA14 (Prokaryotes > Bacteria > other Gammaproteobacteria > Gilvimarinus)
Projected from a reference pathway through KEGG orthologs, so not all of it need apply to this organism.
Only part of this genome's gene assignments is listed here.
Class: Metabolism > Metabolism of other amino acids

Reactions
- L-Glutamate => 2-Oxoglutarate. L-Glutamate + NAD+ + H2O <=> 2-Oxoglutarate + Ammonia + NADH + H+ (R00243, EC 1.4.1.2). Catalysed by glutamate dehydrogenase: NHM04_01360.
- Taurine => 5-L-Glutamyl-taurine. (5-L-Glutamyl)-peptide + Taurine <=> Peptide + 5-L-Glutamyl-taurine (R01687, EC 2.3.2.2). Catalysed by gamma-glutamyltranspeptidase / glutathione hydrolase: ggt (NHM04_06045).
- L-Alanine <=> Pyruvate. L-Alanine + NAD+ + H2O <=> Pyruvate + Ammonia + NADH + H+ (R00396, EC 1.4.1.1). Catalysed by alanine dehydrogenase: ald (NHM04_03220).
